Amino acid metabolism > biosynthesis > aspartate family > aspartate-derived amino acids > lysine > hydroxy-tetrahydrodihydrodipicolinate reductase
Chara braunii, MapMan bin assignment (PLAZA 5.0)

Identifier: 4.1.2.2.3.2
Parent bin: Amino acid metabolism > biosynthesis > aspartate family > aspartate-derived amino acids > lysine

Genes assigned to this bin (1):
- CBR_g41668
